A KEGG organism pathway
Organism: Pradoshia sp. D12 (Prokaryotes > Bacteria > Bacilli > Pradoshia)
The steps and any description are KEGG's general ones. This genome's genes are matched to them by orthology.

Reactions:
  Benzoyl phosphate => Benzoate. Benzoyl phosphate + H2O <=> Benzoate + Orthophosphate (R01421, EC 3.6.1.7). Catalysed by acylphosphatase: F7984_08025.
  Benzamide => Benzoate. Benzamide + H2O <=> Benzoate + Ammonia (R05590, EC 3.5.1.4). Catalysed by amidase: F7984_08040.

This pathway is Aminobenzoate degradation - Pradoshia sp. D12.
KEGG pathway prd00627
Class: Metabolism > Xenobiotics biodegradation and metabolism
